Organism: Glycine max
Source: PlantRegMap
Method: promoter motif matches that lie in conserved elements or pass the FunTFBS conservation filter

Targets with a functional binding site (FunTFBS) (152):
Glyma.10G126700 Glyma.12G129600 Glyma.11G042800 Glyma.09G187400 Glyma.09G136000 Glyma.19G015500 Glyma.06G011700 Glyma.09G212100 Glyma.15G142900 Glyma.19G097400 Glyma.06G016100 Glyma.13G267800 Glyma.10G058900 Glyma.18G071000 Glyma.06G012200 Glyma.13G185500 Glyma.15G054600 Glyma.01G044500 Glyma.03G212700 Glyma.20G226100 Glyma.05G166600 Glyma.04G092700 Glyma.10G048100 Glyma.01G210700 Glyma.15G172200
Glyma.03G145800 Glyma.02G221100 Glyma.13G215000 Glyma.10G163500 Glyma.05G148400 Glyma.11G019800 Glyma.12G064500 Glyma.17G126100 Glyma.13G311000 Glyma.02G216600 Glyma.18G135000 Glyma.16G220600 Glyma.09G252900 Glyma.04G161600 Glyma.17G145400 Glyma.18G014100 Glyma.07G043600 Glyma.14G106200 Glyma.10G101200 Glyma.12G054900 Glyma.08G335900 Glyma.20G109100 Glyma.10G162400 Glyma.10G146600 Glyma.02G144200
Glyma.07G239700 Glyma.13G081400 Glyma.08G074000 Glyma.07G172000 Glyma.20G159200 Glyma.17G235600 Glyma.17G204300 Glyma.10G275400 Glyma.09G132500 Glyma.01G214600 Glyma.03G084300 Glyma.18G106800 Glyma.11G252000 Glyma.11G051600 Glyma.16G090500 Glyma.13G363300 Glyma.14G028100 Glyma.15G060300 Glyma.11G220400 Glyma.03G247400 Glyma.08G043600 Glyma.01G199000 Glyma.19G182300 Glyma.17G126400 Glyma.19G139000
Glyma.19G232300 Glyma.02G227900 Glyma.04G012500 Glyma.16G181500 Glyma.13G061800 Glyma.19G229900 Glyma.06G157400 Glyma.14G093400 Glyma.10G235100 Glyma.15G223200 Glyma.02G066700 Glyma.20G216100 Glyma.16G179300 Glyma.18G121400 Glyma.17G219700 Glyma.09G037800 Glyma.16G021400 Glyma.17G257400 Glyma.16G142600 Glyma.02G132400 Glyma.09G099000 Glyma.12G076700 Glyma.04G081800 Glyma.09G229900 Glyma.U038600
Glyma.07G247700 Glyma.14G071300 Glyma.10G174400 Glyma.14G181800 Glyma.09G098000 Glyma.10G096200 Glyma.19G200000 Glyma.06G199000 Glyma.08G210900 Glyma.10G291000 Glyma.04G081400 Glyma.01G060300 Glyma.01G047700 Glyma.20G127500 Glyma.04G141200 Glyma.20G083500 Glyma.05G043600 Glyma.16G076800 Glyma.14G066000 Glyma.19G019100 Glyma.02G059800 Glyma.03G059600 Glyma.06G083100 Glyma.16G075400 Glyma.13G091300
Glyma.15G060200 Glyma.06G204200 Glyma.09G066200 Glyma.10G151300 Glyma.16G074700 Glyma.13G341700 Glyma.15G098100 Glyma.16G109900 Glyma.20G180800 Glyma.13G103000 Glyma.07G049900 Glyma.16G147800 Glyma.11G154700 Glyma.03G173700 Glyma.02G118500 Glyma.20G240100 Glyma.06G047900 Glyma.11G087700 Glyma.02G145300 Glyma.09G207400 Glyma.10G017500 Glyma.16G051600 Glyma.18G285700 Glyma.19G079600 Glyma.03G234700
Glyma.02G250200 Glyma.12G237200

Targets with a motif in a conserved element (925):
Glyma.02G058800 Glyma.04G251700 Glyma.15G002900 Glyma.07G056500 Glyma.04G043100 Glyma.13G078300 Glyma.13G031500 Glyma.10G275900 Glyma.04G047500 Glyma.12G052000 Glyma.18G251800 Glyma.09G283700 Glyma.13G080300 Glyma.13G023400 Glyma.13G010100 Glyma.07G190100 Glyma.06G055600 Glyma.08G107100 Glyma.18G273800 Glyma.05G140900 Glyma.15G253700 Glyma.06G127200 Glyma.18G142500 Glyma.04G049100 Glyma.13G016900
Glyma.10G236000 Glyma.13G023100 Glyma.18G044200 Glyma.19G065600 Glyma.12G129800 Glyma.13G272500 Glyma.15G166600 Glyma.09G156200 Glyma.06G048500 Glyma.14G015800 Glyma.09G232100 Glyma.04G226700 Glyma.13G017500 Glyma.02G131300 Glyma.07G195800 Glyma.14G214500 Glyma.15G015300 Glyma.06G283400 Glyma.11G004500 Glyma.20G150600 Glyma.13G014800 Glyma.07G178800 Glyma.04G055100 Glyma.15G037300 Glyma.15G117200
Glyma.12G122700 Glyma.06G114800 Glyma.04G072700 Glyma.06G029300 Glyma.06G007500 Glyma.15G154300 Glyma.12G032400 Glyma.02G306200 Glyma.07G248800 Glyma.07G062200 Glyma.13G288000 Glyma.03G212100 Glyma.11G026600 Glyma.13G078400 Glyma.16G030000 Glyma.09G183500 Glyma.13G018400 Glyma.06G114000 Glyma.13G016200 Glyma.06G167900 Glyma.08G161300 Glyma.17G146100 Glyma.18G108100 Glyma.02G094400 Glyma.08G031500
Glyma.04G021000 Glyma.04G246600 Glyma.15G047400 Glyma.04G228600 Glyma.12G002000 Glyma.06G048400 Glyma.16G030200 Glyma.08G283700 Glyma.05G220800 Glyma.10G207100 Glyma.13G156700 Glyma.20G203500 Glyma.04G191700 Glyma.13G292800 Glyma.18G062600 Glyma.16G068700 Glyma.12G042800 Glyma.13G019200 Glyma.10G144000 Glyma.13G022900 Glyma.04G021800 Glyma.13G328300 Glyma.13G067900 Glyma.02G251200 Glyma.13G020200
Glyma.13G195300 Glyma.15G197200 Glyma.15G212000 Glyma.09G272800 Glyma.01G159500 Glyma.09G190600 Glyma.05G053900 Glyma.06G243500 Glyma.01G116800 Glyma.09G088300 Glyma.11G008300 Glyma.16G129600 Glyma.11G059700 Glyma.04G034400 Glyma.08G144000 Glyma.05G112100 Glyma.02G030800 Glyma.17G203300 Glyma.03G253500 Glyma.14G069700 Glyma.16G141500 Glyma.17G048600 Glyma.05G237500 Glyma.13G019700 Glyma.15G094900
Glyma.18G036400 Glyma.19G044700 Glyma.13G016000 Glyma.14G154200 Glyma.18G076100 Glyma.13G017900 Glyma.13G141700 Glyma.08G286600 Glyma.11G075500 Glyma.18G130700 Glyma.13G016500 Glyma.03G051200 Glyma.19G169700 Glyma.17G240300 Glyma.08G290800 Glyma.10G187000 Glyma.03G029300 Glyma.13G018000 Glyma.15G126900 Glyma.06G023600 Glyma.01G152800 Glyma.19G146700 Glyma.13G022600 Glyma.17G139000 Glyma.19G012300
Glyma.06G116100 Glyma.15G220900 Glyma.07G085700 Glyma.18G240100 Glyma.04G164200 Glyma.07G089400 Glyma.09G185500 Glyma.13G146800 Glyma.13G021300 Glyma.04G017700 Glyma.07G178000 Glyma.12G128600 Glyma.06G275600 Glyma.10G243800 Glyma.08G320200 Glyma.15G034600 Glyma.08G122500 Glyma.12G058600 Glyma.13G107900 Glyma.13G022300 Glyma.12G082400 Glyma.01G215800 Glyma.01G180900 Glyma.01G142600 Glyma.10G240700
Glyma.13G015300 Glyma.16G194400 Glyma.14G084600 Glyma.20G184500 Glyma.05G035700 Glyma.18G212800 Glyma.10G082000 Glyma.03G124300 Glyma.05G050000 Glyma.13G367000 Glyma.14G149100 Glyma.13G094500 Glyma.07G122500 Glyma.13G017600 Glyma.02G228100 Glyma.18G039200 Glyma.09G168300 Glyma.U034200 Glyma.17G042100 Glyma.09G167900 Glyma.17G094800 Glyma.03G137000 Glyma.20G114300 Glyma.05G070700 Glyma.15G079700
Glyma.17G223100 Glyma.13G084100 Glyma.03G051900 Glyma.15G043600 Glyma.05G049900 Glyma.07G166600 Glyma.20G109500 Glyma.03G135800 Glyma.20G247400 Glyma.19G145800 Glyma.19G016100 Glyma.13G015800 Glyma.06G058400 Glyma.06G125900 Glyma.13G163500 Glyma.20G149600 Glyma.08G298500 Glyma.06G100000 Glyma.03G161700 Glyma.12G107500 Glyma.12G051900 Glyma.02G297800 Glyma.11G096600 Glyma.08G349700 Glyma.01G044200
Glyma.14G183800 Glyma.14G099100 Glyma.09G112600 Glyma.20G221300 Glyma.07G031700 Glyma.07G215200 Glyma.13G019800 Glyma.11G042500 Glyma.08G304200 Glyma.13G015900 Glyma.08G140900 Glyma.16G132100 Glyma.02G267500 Glyma.09G210900 Glyma.07G087100 Glyma.03G155100 Glyma.13G019100 Glyma.15G105700 Glyma.07G132000 Glyma.08G289300 Glyma.02G248800 Glyma.17G248900 Glyma.04G052200 Glyma.13G014900 Glyma.02G095700
Glyma.13G013200 Glyma.05G150200 Glyma.03G145500 Glyma.17G168300 Glyma.11G106900 Glyma.17G170000 Glyma.06G157900 Glyma.16G085600 Glyma.04G097100 Glyma.06G220200 Glyma.07G127300 Glyma.06G083000 Glyma.11G105000 Glyma.08G114700 Glyma.19G163600 Glyma.18G249500 Glyma.18G278100 Glyma.08G301000 Glyma.17G240400 Glyma.19G049300 Glyma.07G127200 Glyma.10G159400 Glyma.13G333100 Glyma.15G103700 Glyma.17G013200
Glyma.13G052700 Glyma.08G302800 Glyma.13G357300 Glyma.09G110100 Glyma.14G163700 Glyma.06G059600 Glyma.03G036600 Glyma.19G160600 Glyma.12G204300 Glyma.15G179400 Glyma.19G174000 Glyma.11G074600 Glyma.13G021000 Glyma.11G098300 Glyma.08G220500 Glyma.15G091900 Glyma.13G147800 Glyma.02G166400 Glyma.02G046700 Glyma.03G263100 Glyma.12G032800 Glyma.03G161600 Glyma.05G175000 Glyma.17G084300 Glyma.10G179100
Glyma.12G135000 Glyma.19G122200 Glyma.13G013300 Glyma.13G217500 Glyma.06G090200 Glyma.11G143100 Glyma.04G220200 Glyma.13G280000 Glyma.15G075700 Glyma.14G164900 Glyma.16G090900 Glyma.01G177400 Glyma.11G075100 Glyma.16G221800 Glyma.09G200000 Glyma.01G234600 Glyma.16G217900 Glyma.16G145300 Glyma.16G161500 Glyma.04G005300 Glyma.15G232200 Glyma.12G024700 Glyma.15G109900 Glyma.08G180000 Glyma.02G150700
Glyma.18G114900 Glyma.06G174200 Glyma.06G150400 Glyma.11G044500 Glyma.01G152400 Glyma.08G308600 Glyma.08G309500 Glyma.12G218500 Glyma.20G189300 Glyma.17G136300 Glyma.19G076500 Glyma.13G097700 Glyma.19G257200 Glyma.13G265000 Glyma.16G189900 Glyma.03G169400 Glyma.15G084200 Glyma.11G135000 Glyma.09G275800 Glyma.10G222200 Glyma.13G118000 Glyma.02G063300 Glyma.19G169800 Glyma.17G107400 Glyma.12G133200
Glyma.04G247900 Glyma.20G162500 Glyma.07G217900 Glyma.05G235500 Glyma.01G093200 Glyma.04G238000 Glyma.05G171600 Glyma.20G186800 Glyma.09G161700 Glyma.09G123600 Glyma.13G015400 Glyma.02G250700 Glyma.12G123900 Glyma.03G181100 Glyma.13G019600 Glyma.17G131900 Glyma.10G203800 Glyma.01G225800 Glyma.15G237600 Glyma.12G208400 Glyma.15G074000 Glyma.15G086600 Glyma.13G145700 Glyma.13G014300 Glyma.13G209200
Glyma.04G222800 Glyma.01G075500 Glyma.08G168300 Glyma.01G150700 Glyma.13G023500 Glyma.04G174400 Glyma.11G212900 Glyma.10G031900 Glyma.04G142700 Glyma.10G294900 Glyma.02G255000 Glyma.19G091100 Glyma.04G236600 Glyma.02G303000 Glyma.17G209300 Glyma.12G121000 Glyma.16G057800 Glyma.17G212900 Glyma.17G236000 Glyma.06G297500 Glyma.08G255200 Glyma.18G258800 Glyma.02G147100 Glyma.18G092200 Glyma.08G359500
Glyma.15G050100 Glyma.06G055200 Glyma.02G222700 Glyma.02G214400 Glyma.04G018400 Glyma.15G234100 Glyma.12G064000 Glyma.19G239300 Glyma.08G214000 Glyma.10G252500 Glyma.13G014000 Glyma.02G241000 Glyma.20G065500 Glyma.11G073300 Glyma.01G004600 Glyma.05G183100 Glyma.09G252600 Glyma.15G099000 Glyma.06G005100 Glyma.14G178000 Glyma.16G111300 Glyma.18G250000 Glyma.04G249400 Glyma.14G188600 Glyma.07G199800
Glyma.18G094500 Glyma.06G237200 Glyma.11G171400 Glyma.02G274300 Glyma.13G360100 Glyma.07G092700 Glyma.19G148700 Glyma.19G127400 Glyma.01G015500 Glyma.02G245500 Glyma.08G084600 Glyma.17G126700 Glyma.10G274200 Glyma.17G165500 Glyma.15G211100 Glyma.20G097500 Glyma.17G165300 Glyma.17G048000 Glyma.17G235000 Glyma.01G168200 Glyma.17G153400 Glyma.15G254400 Glyma.18G073600 Glyma.07G207600 Glyma.19G161200
Glyma.17G119700 Glyma.15G061000 Glyma.02G143100 Glyma.15G077000 Glyma.08G355700 Glyma.13G207800 Glyma.04G149900 Glyma.14G189600 Glyma.15G094600 Glyma.13G111700 Glyma.17G051300 Glyma.06G136400 Glyma.09G012400 Glyma.14G218200 Glyma.13G117900 Glyma.05G037100 Glyma.02G103800 Glyma.13G017000 Glyma.13G022800 Glyma.10G052600 Glyma.03G017100 Glyma.13G259800 Glyma.08G265900 Glyma.11G142200 Glyma.08G173100
Glyma.07G136500 Glyma.08G240100 Glyma.17G163800 Glyma.12G025100 Glyma.14G067700 Glyma.01G035300 Glyma.15G243000 Glyma.11G098700 Glyma.15G117000 Glyma.03G142800 Glyma.04G048800 Glyma.18G006700 Glyma.13G018600 Glyma.04G208300 Glyma.03G017600 Glyma.03G193300 Glyma.12G056500 Glyma.13G018300 Glyma.16G072100 Glyma.13G100800 Glyma.10G177200 Glyma.14G055200 Glyma.09G191200 Glyma.07G212400 Glyma.03G009800
Glyma.12G004500 Glyma.17G025500 Glyma.07G133000 Glyma.11G172800 Glyma.08G204800 Glyma.03G150300 Glyma.19G066800 Glyma.02G245900 Glyma.12G202500 Glyma.11G115000 Glyma.06G182800 Glyma.19G034500 Glyma.04G045600 Glyma.08G320400 Glyma.18G216300 Glyma.02G244600 Glyma.08G124900 Glyma.12G024500 Glyma.13G021200 Glyma.04G243300 Glyma.02G261700 Glyma.13G024200 Glyma.07G078200 Glyma.10G087200 Glyma.11G170300
Glyma.07G156200 Glyma.13G017700 Glyma.12G237100 Glyma.12G056600 Glyma.12G004400 Glyma.13G016600 Glyma.16G019400 Glyma.01G212800 Glyma.18G078800 Glyma.13G220500 Glyma.09G218000 Glyma.03G001700 Glyma.09G207500 Glyma.10G036600 Glyma.08G002700 Glyma.12G195500 Glyma.07G069600 Glyma.13G316800 Glyma.19G109400 Glyma.01G014800 Glyma.13G021400 Glyma.13G321300 Glyma.18G148600 Glyma.11G243400 Glyma.15G078600
Glyma.13G228300 Glyma.12G014900 Glyma.08G060400 Glyma.08G300200 Glyma.08G324400 Glyma.13G126500 Glyma.13G369100 Glyma.13G019000 Glyma.06G018700 Glyma.05G129900 Glyma.11G154800 Glyma.07G272900 Glyma.04G057700 Glyma.01G014700 Glyma.08G173700 Glyma.20G115800 Glyma.05G233000 Glyma.05G049300 Glyma.13G018200 Glyma.11G221000 Glyma.17G010500 Glyma.08G259300 Glyma.08G126800 Glyma.10G021500 Glyma.17G201600
Glyma.08G329300 Glyma.20G212600 Glyma.10G237800 Glyma.06G314300 Glyma.18G287300 Glyma.05G185900 Glyma.13G013400 Glyma.11G141400 Glyma.07G064700 Glyma.15G070300 Glyma.07G219200 Glyma.15G228000 Glyma.10G205600 Glyma.04G195400 Glyma.13G017200 Glyma.16G108500 Glyma.11G029000 Glyma.18G117100 Glyma.13G182600 Glyma.13G069900 Glyma.12G180800 Glyma.15G165900 Glyma.13G017100 Glyma.08G333200 Glyma.15G016300
Glyma.04G141400 Glyma.17G093500 Glyma.06G136500 Glyma.13G344000 Glyma.10G014700 Glyma.18G296900 Glyma.11G155900 Glyma.03G008200 Glyma.10G117900 Glyma.07G217400 Glyma.07G133800 Glyma.07G126800 Glyma.17G045200 Glyma.11G074400 Glyma.12G212500 Glyma.03G105800 Glyma.18G182400 Glyma.11G174300 Glyma.19G174600 Glyma.02G215300 Glyma.08G053800 Glyma.18G091900 Glyma.12G030000 Glyma.16G153400 Glyma.06G182000
Glyma.20G184900 Glyma.13G023000 Glyma.03G143900 Glyma.12G060100 Glyma.14G015900 Glyma.09G182600 Glyma.18G030400 Glyma.13G287100 Glyma.13G191200 Glyma.20G064500 Glyma.14G222300 Glyma.11G036800 Glyma.04G016400 Glyma.02G303800 Glyma.02G255200 Glyma.10G221000 Glyma.05G064300 Glyma.10G073700 Glyma.09G207300 Glyma.07G019700 Glyma.17G063600 Glyma.03G003800 Glyma.07G078300 Glyma.06G201500 Glyma.13G019300
Glyma.13G217800 Glyma.11G109800 Glyma.08G262400 Glyma.03G222200 Glyma.01G240200 Glyma.08G023100 Glyma.13G018800 Glyma.20G103400 Glyma.17G163000 Glyma.13G195800 Glyma.05G031900 Glyma.13G015200 Glyma.08G247300 Glyma.15G248200 Glyma.19G137800 Glyma.07G021300 Glyma.04G209700 Glyma.10G097800 Glyma.16G097900 Glyma.07G028800 Glyma.07G025600 Glyma.13G240100 Glyma.13G018500 Glyma.13G358700 Glyma.15G098700
Glyma.04G074500 Glyma.11G252800 Glyma.18G263000 Glyma.07G270900 Glyma.13G106800 Glyma.18G062100 Glyma.08G040400 Glyma.18G262600 Glyma.13G253900 Glyma.02G302600 Glyma.07G005000 Glyma.19G117300 Glyma.02G178700 Glyma.08G319000 Glyma.19G118500 Glyma.12G022700 Glyma.13G213400 Glyma.06G131300 Glyma.20G077300 Glyma.03G162700 Glyma.13G020700 Glyma.09G189800 Glyma.19G263200 Glyma.18G102100 Glyma.13G093800
Glyma.07G050600 Glyma.13G140900 Glyma.13G019500 Glyma.13G131400 Glyma.09G086500 Glyma.11G071900 Glyma.12G197600 Glyma.13G018900 Glyma.10G199600 Glyma.U034500 Glyma.20G162000 Glyma.06G122900 Glyma.16G116400 Glyma.10G245000 Glyma.11G085900 Glyma.12G186900 Glyma.11G145100 Glyma.06G142500 Glyma.02G078600 Glyma.02G072200 Glyma.18G157700 Glyma.12G226600 Glyma.12G153700 Glyma.13G098100 Glyma.19G141700
Glyma.12G116100 Glyma.13G020500 Glyma.05G070600 Glyma.04G088200 Glyma.13G214500 Glyma.07G188900 Glyma.15G227100 Glyma.20G017400 Glyma.05G212100 Glyma.20G193500 Glyma.18G043700 Glyma.16G217700 Glyma.16G206900 Glyma.02G019500 Glyma.18G033300 Glyma.01G170700 Glyma.10G125000 Glyma.01G168900 Glyma.11G054600 Glyma.13G003700 Glyma.12G122600 Glyma.07G078900 Glyma.02G150200 Glyma.03G218400 Glyma.04G020000
Glyma.14G056200 Glyma.08G006500 Glyma.06G190300 Glyma.14G162300 Glyma.11G064900 Glyma.13G243900 Glyma.01G234300 Glyma.05G044200 Glyma.07G210600 Glyma.19G088200 Glyma.04G183400 Glyma.14G210600 Glyma.01G045100 Glyma.12G207100 Glyma.17G098900 Glyma.15G085300 Glyma.17G168000 Glyma.10G274000 Glyma.14G090700 Glyma.20G177200 Glyma.13G036600 Glyma.12G005200 Glyma.13G015100 Glyma.19G245200 Glyma.17G253300
Glyma.18G166600 Glyma.12G216000 Glyma.01G010200 Glyma.13G114800 Glyma.09G139600 Glyma.06G284900 Glyma.18G275600 Glyma.06G290000 Glyma.11G132000 Glyma.17G153300 Glyma.04G023600 Glyma.02G142500 Glyma.19G211700 Glyma.03G224400 Glyma.16G031300 Glyma.13G237700 Glyma.08G214500 Glyma.02G142600 Glyma.06G264500 Glyma.07G093700 Glyma.15G121700 Glyma.06G088800 Glyma.04G202900 Glyma.02G080700 Glyma.07G080300
Glyma.13G017800 Glyma.17G013700 Glyma.11G107300 Glyma.10G224800 Glyma.18G123400 Glyma.14G102200 Glyma.09G115100 Glyma.13G075600 Glyma.13G214600 Glyma.14G011500 Glyma.05G217100 Glyma.17G066600 Glyma.02G125600 Glyma.19G069800 Glyma.03G220100 Glyma.13G110900 Glyma.13G304400 Glyma.13G279200 Glyma.05G234500 Glyma.12G221400 Glyma.11G117100 Glyma.03G258600 Glyma.13G016800 Glyma.05G232700 Glyma.17G237600
Glyma.15G250100 Glyma.05G169400 Glyma.20G158500 Glyma.14G066400 Glyma.11G060300 Glyma.07G048500 Glyma.05G189600 Glyma.03G017200 Glyma.01G124000 Glyma.02G019400 Glyma.19G209200 Glyma.18G061100 Glyma.14G008000 Glyma.19G182100 Glyma.12G207000 Glyma.09G015900 Glyma.04G166200 Glyma.04G228300 Glyma.13G299200 Glyma.13G022400 Glyma.14G143000 Glyma.05G166800 Glyma.13G011900 Glyma.15G067700 Glyma.05G096800
Glyma.17G167000 Glyma.19G262200 Glyma.19G044300 Glyma.18G290500 Glyma.08G042000 Glyma.16G100100 Glyma.11G004400 Glyma.08G116000 Glyma.11G061000 Glyma.15G048600 Glyma.19G149000 Glyma.19G013000 Glyma.02G067600 Glyma.07G029500 Glyma.16G140000 Glyma.05G144800 Glyma.15G261300 Glyma.19G146600 Glyma.16G016100 Glyma.04G087100 Glyma.13G020600 Glyma.05G156600 Glyma.04G145000 Glyma.10G053800 Glyma.08G084500
Glyma.09G071400 Glyma.13G017400 Glyma.03G162500 Glyma.12G038600 Glyma.08G258700 Glyma.07G091600 Glyma.18G037000 Glyma.16G059300 Glyma.05G009900 Glyma.12G179300 Glyma.03G173100 Glyma.08G362400 Glyma.07G108900 Glyma.10G023300 Glyma.02G034200 Glyma.08G160800 Glyma.04G010500 Glyma.10G045000 Glyma.12G047500 Glyma.17G133400 Glyma.11G224700 Glyma.15G045500 Glyma.01G044100 Glyma.13G366900 Glyma.06G031900
Glyma.11G057100 Glyma.06G046300 Glyma.13G022200 Glyma.09G231400 Glyma.13G240300 Glyma.13G202600 Glyma.03G078800 Glyma.20G065900 Glyma.13G012000 Glyma.09G112300 Glyma.04G007700 Glyma.03G049500 Glyma.01G169000 Glyma.20G049900 Glyma.04G228400 Glyma.18G206600 Glyma.13G095800 Glyma.18G133300 Glyma.12G213700 Glyma.18G299500 Glyma.05G074200 Glyma.02G051900 Glyma.13G370700 Glyma.13G014400 Glyma.08G043000

Regulon: Glyma.11G054600 targets
